Galactose metabolism - Alkalihalobacillus phoenicis
KEGG pathway aphe00052
Organism: Alkalihalobacillus phoenicis (Prokaryotes > Bacteria > Bacilli > Alkalihalobacillus)
The steps and any description are KEGG's general ones. This genome's genes are matched to them by orthology.
Only part of this genome's gene assignments is listed here.
Class: Metabolism > Carbohydrate metabolism

## Reactions
* UDP-alpha-D-galactose <=> UDP-glucose. UDP-glucose <=> UDP-alpha-D-galactose (R00291, EC 5.1.3.2). Catalysed by UDP-glucose 4-epimerase: galE (AA0017_12930), galE (AA0017_22490).
* D-Tagatose 6-phosphate <=> D-Tagatose 1,6-bisphosphate. D-Tagatose 6-phosphate + ATP <=> D-Tagatose 1,6-bisphosphate + ADP (R03236, EC 2.7.1.11). Catalysed by 6-phosphofructokinase 1: pfkA (AA0017_02245).
* D-Tagatose 6-phosphate <=> D-Tagatose 1,6-bisphosphate. CTP + D-Tagatose 6-phosphate <=> CDP + D-Tagatose 1,6-bisphosphate (R03237, EC 2.7.1.11). Catalysed by 6-phosphofructokinase 1: pfkA.
* D-Tagatose 6-phosphate <=> D-Tagatose 1,6-bisphosphate. UTP + D-Tagatose 6-phosphate <=> UDP + D-Tagatose 1,6-bisphosphate (R03238, EC 2.7.1.11). Catalysed by 6-phosphofructokinase 1: pfkA.
* D-Tagatose 6-phosphate <=> D-Tagatose 1,6-bisphosphate. ITP + D-Tagatose 6-phosphate <=> IDP + D-Tagatose 1,6-bisphosphate (R03239, EC 2.7.1.11). Catalysed by 6-phosphofructokinase 1: pfkA.
